Cell wall organisation > hemicellulose > mixed-linked glucan
Musa acuminata, MapMan bin assignment (PLAZA 5.0)

Identifier: 21.2.4
Parent bin: Cell wall organisation > hemicellulose
Child terms with annotated genes: Cell wall organisation > hemicellulose > mixed-linked glucan > D-glucan synthase (CSLH) (1)

Cell wall organisation > hemicellulose > mixed-linked glucan > D-glucan synthase (CSLH) (1):
Ma09_g08420
